Organism: Methylovirgula ligni. Proteins placed by automatic annotation (unreviewed entries).

Sub-pathway: thiamine phosphate from 4-amino-2-methyl-5-diphosphomethylpyrimidine and 4-methyl-5-(2-phosphoethyl)-thiazole
Step 1 of 1: thiamine phosphate synthase (EC 2.5.1.3). Genes: DES32_2531 (A0A3D9YV27)
  2-(2-carboxy-4-methylthiazol-5-yl)ethyl phosphate + 4-amino-2-methyl-5-(diphosphooxymethyl)pyrimidine + 2 H(+) = thiamine phosphate + CO2 + diphosphate [RHEA:47848]
  2-[(2R,5Z)-2-carboxy-4-methylthiazol-5(2H)-ylidene]ethyl phosphate + 4-amino-2-methyl-5-(diphosphooxymethyl)pyrimidine + 2 H(+) = thiamine phosphate + CO2 + diphosphate [RHEA:47844]
  4-methyl-5-(2-phosphooxyethyl)-thiazole + 4-amino-2-methyl-5-(diphosphooxymethyl)pyrimidine + H(+) = thiamine phosphate + diphosphate [RHEA:22328]

Sub-pathway: thiamine diphosphate from thiamine phosphate
Step 1 of 1: thiamine-phosphate kinase (EC 2.7.4.16). Genes: thiL (DES32_2290, A0A3D9YX14)
  thiamine phosphate + ATP = thiamine diphosphate + ADP [RHEA:15913]

Not placed at a step:
Member: phosphomethylpyrimidine synthase (EC 4.1.99.17). Genes: thiC (DES32_0723, A0A3D9Z334)
  5-amino-1-(5-phospho-beta-D-ribosyl)imidazole + S-adenosyl-L-methionine = 4-amino-2-methyl-5-(phosphooxymethyl)pyrimidine + CO + 5'-deoxyadenosine + formate + L-methionine + 3 H(+) [RHEA:24840]
Member: thiazole synthase (EC 2.8.1.10). Genes: thiG (DES32_2532, A0A3D9YW86)
  [ThiS sulfur-carrier protein]-C-terminal-Gly-aminoethanethioate + 2-iminoacetate + 1-deoxy-D-xylulose 5-phosphate = [ThiS sulfur-carrier protein]-C-terminal Gly-Gly + 2-[(2R,5Z)-2-carboxy-4-methylthiazol-5(2H)-ylidene]ethyl phosphate + 2 H2O + H(+) [RHEA:26297]
Other members. Genes: DES32_0585 (A0A3D9Z2F8)

Pathway: thiamine diphosphate biosynthesis (cofactor biosynthesis) in Methylovirgula ligni.
